Organism: Halomonas salipaludis. Proteins placed by automatic annotation (unreviewed entries).

Sub-pathway: 2-dehydro-3-deoxy-D-gluconate from pectin
Step 4 of 5: 5-dehydro-4-deoxy-D-glucuronate isomerase (EC 5.3.1.17). Genes: kduI (CK498_05375, A0A2A2F0L2)
  5-dehydro-4-deoxy-D-glucuronate = 3-deoxy-D-glycero-2,5-hexodiulosonate [RHEA:23896]

Pathway: pectin degradation (glycan metabolism) in Halomonas salipaludis.
